# Protein translocation > chloroplast > thylakoid membrane Tat translocation system > component cpTatC

Organism: Tripterygium wilfordii
Source: MapMan bin assignment (PLAZA 5.0)

Genes assigned to this bin (2):
- TWI75G0950
- TWI79G0577

Identifier: 23.1.6.1
Parent bin: Protein translocation > chloroplast > thylakoid membrane Tat translocation system
